# Cyanoamino acid metabolism - Hoeflea sp. IMCC20628
KEGG pathway hoe00460
Organism: Hoeflea sp. IMCC20628 (Prokaryotes > Bacteria > Alphaproteobacteria > Hoeflea)
The steps and any description are KEGG's general ones. This genome's genes are matched to them by orthology.
Class: Metabolism > Metabolism of other amino acids

[Reactions]
3-Cyano-L-alanine => gamma-Glutamyl-beta-cyanoalanine. 3-Cyano-L-alanine + L-Glutamate <=> gamma-Glutamyl-beta-cyanoalanine + H2O (R03970, EC 2.3.2.2). Catalysed by gamma-glutamyltranspeptidase / glutathione hydrolase: IMCC20628_00908.
3-Aminopropiononitrile => gamma-Glutamyl-beta-aminopropiononitrile. 3-Aminopropiononitrile + L-Glutamate <=> gamma-Glutamyl-beta-aminopropiononitrile + H2O (R03971, EC 2.3.2.2). Catalysed by gamma-glutamyltranspeptidase / glutathione hydrolase: IMCC20628_00908.
Dhurrin => (S)-4-Hydroxymandelonitrile. Dhurrin + H2O <=> (S)-4-Hydroxymandelonitrile + beta-D-Glucose (R10035, EC 3.2.1.21). Catalysed by beta-glucosidase: IMCC20628_00287.
Glycine <=> L-Serine. 5,10-Methylenetetrahydrofolate + Glycine + H2O <=> Tetrahydrofolate + L-Serine (R00945, EC 2.1.2.1). Catalysed by glycine hydroxymethyltransferase: IMCC20628_02382.
Prunasin => Mandelonitrile. Prunasin + H2O <=> Mandelonitrile + D-Glucose (R02558, EC 3.2.1.21). Catalysed by beta-glucosidase: IMCC20628_00287.
Amygdalin => Prunasin. Prunasin + D-Glucose <=> Amygdalin + H2O (R02985, EC 3.2.1.21). Catalysed by beta-glucosidase: IMCC20628_00287.
Lotaustralin => (2R)-2-Hydroxy-2-methylbutanenitrile. Lotaustralin + H2O <=> (2R)-2-Hydroxy-2-methylbutanenitrile + beta-D-Glucose (R10039, EC 3.2.1.21). Catalysed by beta-glucosidase: IMCC20628_00287.
Linamarin => Acetone cyanohydrin. Linamarin + H2O <=> Acetone cyanohydrin + beta-D-Glucose (R10040, EC 3.2.1.21). Catalysed by beta-glucosidase: IMCC20628_00287.

[Compounds on the reference map, across all species]
Ammonia; Glycine; L-Aspartate; L-Serine; L-Phenylalanine; L-Tyrosine; L-Cysteine; L-Asparagine; L-Valine; Glutamate; L-Isoleucine; Formamide; Mandelonitrile; Prunasin; Hydrogen cyanide; Alanine; Linamarin; 3-Cyano-L-alanine; Acetone cyanohydrin; N-Hydroxy-L-tyrosine; (E)-2-Methylpropanal oxime; (S)-4-Hydroxymandelonitrile; (E)-4-Hydroxyphenylacetaldoxime; Dhurrin; 3-Aminopropiononitrile; gamma-Glutamyl-beta-cyanoalanine; alpha-Aminopropiononitrile; gamma-Amino-gamma-cyanobutanoate; gamma-Glutamyl-beta-aminopropiononitrile; Amygdalin; Lotaustralin; N,N-Dihydroxy-L-tyrosine; Phenylacetonitrile; (Z)-Phenylacetaldehyde oxime; (2R)-2-Hydroxy-2-methylbutanenitrile; (E)-2-Methylbutanal oxime; N-Hydroxy-L-phenylalanine; (E)-Phenylacetaldoxime; N,N-Dihydroxy-L-phenylalanine; N-Hydroxy-L-isoleucine; N,N-Dihydroxy-L-isoleucine; (Z)-2-Methylbutanal oxime; N-Hydroxy-L-valine; N,N-Dihydroxy-L-valine; (Z)-2-Methylpropanal oxime

[Related pathways]
Alanine, aspartate and glutamate metabolism; Glycine, serine and threonine metabolism; Cysteine and methionine metabolism; Valine, leucine and isoleucine biosynthesis; Tyrosine metabolism; Phenylalanine metabolism; beta-Alanine metabolism; Selenocompound metabolism; D-Amino acid metabolism; Glutathione metabolism; Nitrogen metabolism
